Cytoskeleton organisation > microfilament network > actin filament protein
Daucus carota, MapMan bin assignment (PLAZA 5.0)

Identifier: 20.2.1
Parent bin: Cytoskeleton organisation > microfilament network

Genes assigned to this bin (7):
- DCAR_001426
- DCAR_001811
- DCAR_010244
- DCAR_011480
- DCAR_019784
- DCAR_019847
- DCAR_030967
